A KEGG organism pathway
Organism: Nicotiana sylvestris (wood tobacco) (Eukaryotes > Plants > Eudicots > Nightshade family)
The steps and any description are KEGG's general ones. This genome's genes are matched to them by orthology.

[Interactions and regulation (reference wiring, genes placed by orthology)]
  Key: -> activation, -| inhibition, => induced expression, =| repressed expression, --- binding, -+- dissociation, ..> indirect effect, -/- lost interaction, ... state change.
  the complex of 104236937 [PHYB] + 104224933 [PIF3]/104241015 [PIF3] => 104241544 [LHY]
  104241544 [LHY] =| 104238761 [TOC1]; 104212847 [TCP21]/104237422 [TCP21]
  104238761 [TOC1] -| 104212847 [TCP21]/104237422 [TCP21]
  104238761 [TOC1] =| 104222517 [GI]/104248118 [GI]
  104224933 [PIF3]/104241015 [PIF3] --- 104236937 [PHYB]
  104221679 [ELF3] group (104221679 [ELF3], 104227521 [ELF3], 104231030 [ELF3], 104233278 [ELF3]) -| 104236937 [PHYB]
  104236937 [PHYB] ... 104236937 [PHYB]
  104217785 [PRR7]/104227900 [PRR7] =| 104241544 [LHY]
  104238463 [PRR5]/104248251 [PRR5] =| 104241544 [LHY]
  104220297 [PHYA] ... 104220297 [PHYA]
  104224933 [PIF3]/104241015 [PIF3] --- 104220297 [PHYA]
  104213939 [CRY1]/104232879 [CRY1]/104216797 [CRY2] -| the complex of 104214652 [RFWD2] group (104214652 [RFWD2], 104218605 [RFWD2], 104220542 [RFWD2], 104230054 [RFWD2]) + 104221679 [ELF3] group; the complex of 104214652 [RFWD2] group + 104215248 [SPA1_2] group (104215248 [SPA1_2], 104239674 [SPA1_2], 104232993 [SPA3_4], 104237108 [SPA3_4])
  the complex of 104214652 [RFWD2] group + 104215248 [SPA1_2] group -| 104219342 [HY5] (ubiquitination)
  the complex of 104214652 [RFWD2] group + 104221679 [ELF3] group -| 104222517 [GI]/104248118 [GI] (ubiquitination)
  104222517 [GI]/104248118 [GI] -> the complex of 104240079 [FKF1] + 104222517 [GI]/104248118 [GI]; the complex of 104219990 [ZTL] + 104222517 [GI]/104248118 [GI]
  104222517 [GI]/104248118 [GI] => 104216943 [CO]
  the complex of 104219990 [ZTL] + 104222517 [GI]/104248118 [GI] -| 104238761 [TOC1] (ubiquitination)
  104216943 [CO] => 104219896 [FT] group (104219896 [FT], 104222479 [FT], 104225910 [FT], 104231731 [FT], 104235396 [FT], 104239994 [FT])

[Genes]
  104236937: phytochrome B isoform X1 [K12121]
  104220297: phytochrome A1 [K12120]
  104224933: transcription factor PIF3-like isoform X1 [K12126]
  104241015: transcription factor PIF3-like [K12126]
  104221679: ELF3-like protein 2 isoform X1 [K12125]
  104227521: ELF3-like protein 2 [K12125]
  104231030: protein EARLY FLOWERING 3-like [K12125]
  104233278: protein EARLY FLOWERING 3-like [K12125]
  104217785: two-component response regulator-like PRR37 [K12129]
  104227900: two-component response regulator-like APRR7 [K12129]
  104238463: two-component response regulator-like APRR9 isoform X1 [K12130]
  104248251: two-component response regulator-like APRR5 [K12130]
  104241544: protein LATE ELONGATED HYPOCOTYL [K12133]
  104221609: casein kinase II subunit alpha-2 [K03097; EC 2.7.11.1]
  104236638: casein kinase II subunit alpha-2-like isoform X1 [K03097; EC 2.7.11.1]
  104244028: casein kinase II subunit alpha-2 [K03097; EC 2.7.11.1]
  104240994: putative casein kinase II subunit beta-4 [K03115]
  104242763: casein kinase II subunit beta-3-like isoform X2 [K03115]
  104243184: casein kinase II subunit beta-1-like [K03115]
  104244077: putative casein kinase II subunit beta-4 isoform X1 [K03115]
  104212847: transcription factor TCP7-like [K16221]
  104237422: transcription factor TCP7-like [K16221]
  104238761: two-component response regulator-like APRR1 [K12127]
  104219990: adagio protein 1-like [K12115]
  104222517: protein GIGANTEA-like isoform X1 [K12124]
  104248118: protein GIGANTEA-like isoform X1 [K12124]
  104216563: chalcone synthase A [K00660; EC 2.3.1.74]
  104218372: chalcone synthase G-like [K00660; EC 2.3.1.74]
  104224903: chalcone synthase 2 [K00660; EC 2.3.1.74]
  104235448: chalcone synthase G-like [K00660; EC 2.3.1.74]
  104213939: cryptochrome-1 isoform X1 [K12118]
  104232879: cryptochrome-1-like [K12118]
  104216797: cryptochrome-1 [K12119]
  104214652: E3 ubiquitin-protein ligase COP1-like isoform X1 [K10143; EC 2.3.2.27]
  104218605: E3 ubiquitin-protein ligase COP1-like isoform X1 [K10143; EC 2.3.2.27]
  104220542: E3 ubiquitin-protein ligase COP1-like isoform X1 [K10143; EC 2.3.2.27]
  104230054: WD repeat-containing protein RUP2 [K10143; EC 2.3.2.27]
  104240079: adagio protein 3 [K12116]
  104216943: zinc finger protein CONSTANS-LIKE 2 [K12135]
  104219896: protein FLOWERINGUS T-like [K16223]
  104222479: protein VERNALIZATION 3-like [K16223]
  104225910: protein VERNALIZATION 3-like [K16223]
  104231731: protein FLOWERINGUS T-like [K16223]
  104235396: protein FLOWERINGUS T-like [K16223]
  104239994: protein VERNALIZATION 3-like [K16223]
  104215248: protein SPA1-RELATED 2 isoform X1 [K16240]
  104239674: protein SUPPRESSOR OF PHYA-105 1-like isoform X1 [K16240]
  104232993: protein SPA1-RELATED 4-like isoform X1 [K26557]
  104237108: protein SPA1-RELATED 4 isoform X1 [K26557]
  104219342: transcription factor HY5 isoform X1 [K16241]

The pathway described above: Circadian rhythm - plant - Nicotiana sylvestris (wood tobacco)
KEGG pathway nsy04712
Class: Organismal Systems > Environmental adaptation
